Organism: Ananas comosus
Source: MapMan bin assignment (PLAZA 5.0)

Genes assigned to this bin (3):
- Aco004621
- Aco006662
- LOC109710420 (uridine kinase-like protein 1, chloroplastic)

MapMan bin: Nucleotide metabolism > pyrimidines > salvage pathway > uridine/cytidine kinase (UCK)
Identifier: 6.2.2.1
Parent bin: Nucleotide metabolism > pyrimidines > salvage pathway
